L-valine biosynthesis in Hallella multisaccharivorax DSM 17128

Class: Amino-acid biosynthesis. Proteins placed by automatic annotation (unreviewed entries).

Sub-pathway: L-valine from pyruvate
Step 1 of 4: acetolactate synthase (EC 2.2.1.6). Genes: Premu_2729 (F8NCP4), Premu_2730 (F8NCP5)
  2 pyruvate + H(+) = (2S)-2-acetolactate + CO2 [RHEA:25249]
Step 3 of 4: dihydroxy-acid dehydratase (EC 4.2.1.9). Genes: ilvD (Premu_2731, F8NCP6)
  (2R,3R)-2,3-dihydroxy-3-methylpentanoate = (S)-3-methyl-2-oxopentanoate + H2O [RHEA:27694]
  (2R)-2,3-dihydroxy-3-methylbutanoate = 3-methyl-2-oxobutanoate + H2O [RHEA:24809]
Step 4 of 4: branched-chain-amino-acid transaminase (EC 2.6.1.42). Genes: Premu_1859 (F8N6F8)
  L-isoleucine + 2-oxoglutarate = (S)-3-methyl-2-oxopentanoate + L-glutamate [RHEA:24801]
  L-valine + 2-oxoglutarate = 3-methyl-2-oxobutanoate + L-glutamate [RHEA:24813]
  L-leucine + 2-oxoglutarate = 4-methyl-2-oxopentanoate + L-glutamate [RHEA:18321]

Not placed at a step:
Other members. Genes: Premu_2727 (F8NCP2)
